Heme O biosynthesis in Pelagimonas varians

Class: Porphyrin-containing compound metabolism. Proteins placed by automatic annotation (unreviewed entries).

Sub-pathway: heme O from protoheme
Step 1 of 1: heme o synthase (EC 2.5.1.141). Genes: ctaB (PEV8663_04253, A0A238L3G5)
  heme b + (2E,6E)-farnesyl diphosphate + H2O = Fe(II)-heme o + diphosphate [RHEA:28070]
